EMBL GEMs Streptococcus halotolerans HTS9: Valine, leucine, and isoleucine metabolism
Organism: Streptococcus halotolerans HTS9
5 reactions and 1 gene.
The model file names no subsystems; reactions are grouped by the subsystem or pathway that their identifiers have in BiGG, VMH, KEGG or MetaCyc, so a group may be only a fragment of its pathway.

reaction | equation | compartment | EC | gene rule | PMID
Isoleucine transaminase | 2-Oxoglutarate + L-Isoleucine <=> (S)-3-Methyl-2-oxopentanoate + L-Glutamate | cytosol | 2.6.1.42 | WP_062708758.1 | -
Leucine transaminase | 2-Oxoglutarate + L-Leucine <=> 4-Methyl-2-oxopentanoate + L-Glutamate | cytosol | 2.6.1.67 | WP_062708758.1 | -
Valine transaminase | 2-Oxoglutarate + L-Valine <=> 3-Methyl-2-oxobutanoate + L-Glutamate | cytosol | 2.6.1.6 | WP_062708758.1 | -
Valine-pyruvate aminotransferase | 3-Methyl-2-oxobutanoate + L-Alanine => Pyruvate + L-Valine | cytosol | 2.6.1.66 | - | -
Acetolactate synthase | H+ + 2 Pyruvate => (S)-2-Acetolactate + CO2 | cytosol | 2.2.1.6 | - | -